A KEGG organism pathway
Organism: Penaeus monodon (black tiger shrimp) (Eukaryotes > Animals > other Arthropods > Crustaceans)
Genes are placed on KEGG's reference pathway by orthology. The organism may not use every step.

## Interactions and regulation (reference wiring, genes placed by orthology)
- Key: -> activation, -| inhibition, => induced expression, =| repressed expression, --- binding, -+- dissociation, ..> indirect effect, -/- lost interaction, ... state change.
- ADP -> Lkb1
- Lkb1 -> AMPKalpha/alc; 119587143 [FOXO3] (phosphorylation)
- AMPKalpha/alc -> 119587143 [FOXO3] (phosphorylation)
- AMP -> Lkb1
- bsk -> 119587143 [FOXO3] (phosphorylation)
- nmo -| 119587143 [FOXO3] (phosphorylation)
- Pi3K92E/Pi3K21B/119583660 [PIK3CA_B_D] -> Phosphatidylinositol-3,4,5-trisphosphate
- Phosphatidylinositol-3,4,5-trisphosphate -> 119586023 [PDPK1]
- 119586023 [PDPK1] -> Akt; 119574398 [SGK1] (phosphorylation)
- 119574398 [SGK1] -| 119587143 [FOXO3] (phosphorylation)
- Akt -| 119587143 [FOXO3] (phosphorylation)
- dco -> 119587143 [FOXO3] (phosphorylation)
- 119596103 [P38] -> 119587143 [FOXO3] (phosphorylation)
- Cdk2 -| 119587143 [FOXO3] (phosphorylation)
- Art1 -> 119587143 [FOXO3] (methylation)
- Usp7 -| 119587143 [FOXO3]
- 119587143 [FOXO3] => 119590056 [CCNB1]/119581945 [CCNB3]; 119590182 [CCND2]; 119596827 [CCNG2]; polo/119592945 [PLK4]; Atg12; Atg8a; 119592124 [katE]; Sod2/119596951 [SOD2]; 119581109 [pckA]/119581217 [pckA]; 119574475 [G6PC]/119593726 [G6PC]; 119590347 [KLF2]; 119585674 [FBXO25_32]
- Egfr/119586189 [EGFR] -> drk
- drk -> 119595614 [SOS]
- 119595614 [SOS] -> Ras85D
- Ras85D -> 119597121 [BRAF]
- 119597121 [BRAF] -> Dsor1 (phosphorylation)
- Dsor1 -> rl (phosphorylation)
- rl -| 119587143 [FOXO3] (phosphorylation)

## Genes
- babo (119593132): TGF-beta receptor type-1-like [K04674; EC 2.7.11.30]
- Med (119598651): mothers against decapentaplegic homolog 4-like isoform X1 [K04501]
- Lkb1 (119584004): serine/threonine-protein kinase stk11-like [K07298; EC 2.7.11.1]
- AMPKalpha (119572994): 5'-AMP-activated protein kinase catalytic subunit alpha-2-like isoform X1 [K07198; EC 2.7.11.31]
- alc (119589999): 5'-AMP-activated protein kinase subunit beta-1-like isoform X1 [K07199]
- nmo (119574194): serine/threonine-protein kinase NLK-like [K04468; EC 2.7.11.24]
- 119587954: S-phase kinase-associated protein 2-like [K03875]
- 119587955: LOW QUALITY PROTEIN: S-phase kinase-associated protein 2-like [K03875]
- nej (119596091): CREB-binding protein-like [K04498; EC 2.3.1.48]
- Sirt1 (119592016): NAD-dependent protein deacetylase sirtuin-1-like [K11411; EC 2.3.1.286]
- Usp7 (119594215): ubiquitin carboxyl-terminal hydrolase 7-like [K11838; EC 3.4.19.12]
- bsk (119599327): LOW QUALITY PROTEIN: stress-activated protein kinase JNK-like [K04440; EC 2.7.11.24]
- 119583660: phosphatidylinositol 4,5-bisphosphate 3-kinase catalytic subunit alpha isoform-like [K00922; EC 2.7.1.153]
- Pi3K92E (119592455): phosphatidylinositol 4,5-bisphosphate 3-kinase catalytic subunit delta isoform-like [K00922; EC 2.7.1.153]
- Pi3K21B (119586926): phosphatidylinositol 3-kinase regulatory subunit alpha-like [K02649]
- 119586023: putative 3-phosphoinositide-dependent protein kinase 2 [K06276; EC 2.7.11.1]
- Akt (119583638): RAC-alpha serine/threonine-protein kinase-like [K04456; EC 2.7.11.1]
- 119574398: serine/threonine-protein kinase Sgk1-like isoform X1 [K13302; EC 2.7.11.1]
- 119587143: forkhead box protein O-like [K09408]
- dco (119593735): casein kinase I-like isoform X1 [K08960; EC 2.7.11.1]
- 119586189: epidermal growth factor receptor-like [K04361; EC 2.7.10.1]
- Egfr (119591303): epidermal growth factor receptor-like [K04361; EC 2.7.10.1]
- drk (119578985): growth factor receptor-bound protein 2 isoform X1 [K04364]
- 119595614: son of sevenless homolog 2-like [K03099]
- Ras85D (119591518): GTPase HRas [K07827]
- 119597121: serine/threonine-protein kinase B-raf-like isoform X1 [K04365; EC 2.7.11.1]
- Dsor1 (119593844): dual specificity mitogen-activated protein kinase kinase 1-like [K04368; EC 2.7.12.2]
- rl (119579404): mitogen-activated protein kinase 1-like [K04371; EC 2.7.11.24]
- 119596103: mitogen-activated protein kinase 14-like isoform X1 [K04441; EC 2.7.11.24]
- Cdk2 (119597034): cyclin-dependent kinase 2-like isoform X1 [K02206; EC 2.7.11.22]
- Art1 (119576204): protein arginine N-methyltransferase 1-like isoform X1 [K11434; EC 2.1.1.319]
- 119581999: forkhead box protein G1-like [K09385]
- 119582351: fork head domain transcription factor slp2-like [K09385]
- 119590056: G2/mitotic-specific cyclin-B-like [K05868]
- 119581945: G2/mitotic-specific cyclin-B3-like [K21771]
- 119590182: G1/S-specific cyclin-D2-like [K10151]
- 119596827: cyclin G-like [K10146]
- polo (119581895): serine/threonine-protein kinase PLK1-like [K06631; EC 2.7.11.21]
- 119592945: serine/threonine-protein kinase PLK4-like [K08863; EC 2.7.11.21]
- Atg12 (119575248): autophagy protein 12-like [K08336]
- Atg8a (119574511): gamma-aminobutyric acid receptor-associated protein [K08341]
- 119592124: catalase-like [K03781; EC 1.11.1.6]
- Sod2 (119582765): superoxide dismutase [Mn], mitochondrial-like isoform X1 [K04564; EC 1.15.1.1]
- 119596951: superoxide dismutase [Mn], mitochondrial-like isoform X1 [K04564; EC 1.15.1.1]
- 119581109: phosphoenolpyruvate carboxykinase, cytosolic [GTP]-like isoform X1 [K01596; EC 4.1.1.32]
- 119581217: phosphoenolpyruvate carboxykinase, cytosolic [GTP]-like [K01596; EC 4.1.1.32]
- 119574475: glucose-6-phosphatase-like [K01084; EC 3.1.3.9]
- 119593726: LOW QUALITY PROTEIN: glucose-6-phosphatase 2-like [K01084; EC 3.1.3.9]
- 119590347: Krueppel-like factor 2 [K17845]
- 119585674: F-box only protein 32-like [K10305]

The pathway described above: FoxO signaling pathway - Penaeus monodon (black tiger shrimp)
KEGG pathway pmoo04068
Class: Environmental Information Processing > Signal transduction
